A KEGG organism pathway
Organism: Mycolicibacterium duvalii (Prokaryotes > Bacteria > Actinomycetota > Mycolicibacterium)
The steps and any description are KEGG's general ones. This genome's genes are matched to them by orthology.
Only part of this genome's gene assignments is listed here.

Genes:
- rplA (MDUV_34700): large subunit ribosomal protein L1 [K02863]
- rplJ (MDUV_34570): large subunit ribosomal protein L10 [K02864]
- rplK (MDUV_34710): large subunit ribosomal protein L11 [K02867]
- rplN (MDUV_33970): large subunit ribosomal protein L14 [K02874]
- rplO (MDUV_33880): large subunit ribosomal protein L15 [K02876]
- rplP (MDUV_34030): large subunit ribosomal protein L16 [K02878]
- rplQ (MDUV_33180): large subunit ribosomal protein L17 [K02879]
- rplR (MDUV_33910): large subunit ribosomal protein L18 [K02881]
- rplS (MDUV_23370): large subunit ribosomal protein L19 [K02884]
- rplT (MDUV_14730): large subunit ribosomal protein L20 [K02887]
- rplU (MDUV_06450): large subunit ribosomal protein L21 [K02888]
- rplV (MDUV_34050): large subunit ribosomal protein L22 [K02890]
- rplW (MDUV_34080): large subunit ribosomal protein L23 [K02892]
- rplX (MDUV_33960): large subunit ribosomal protein L24 [K02895]
- rplY (MDUV_53550): large subunit ribosomal protein L25 [K02897]
- rpmA (MDUV_06460): large subunit ribosomal protein L27 [K02899]
- rpmB (MDUV_23740): large subunit ribosomal protein L28 [K02902]
- rpmB2 (MDUV_47450): large subunit ribosomal protein L28 [K02902]
- rpmC (MDUV_34020): large subunit ribosomal protein L29 [K02904]
- rplC (MDUV_34100): large subunit ribosomal protein L3 [K02906]
- rpmD (MDUV_33890): large subunit ribosomal protein L30 [K02907]
- rpmE (MDUV_03280): large subunit ribosomal protein L31 [K02909]
- rpmF (MDUV_53020): large subunit ribosomal protein L32 [K02911]
- rpmG1_1 (MDUV_34770): large subunit ribosomal protein L33 [K02913]
- rpmG1_2 (MDUV_47440): large subunit ribosomal protein L33 [K02913]
- rpmH (MDUV_42700): large subunit ribosomal protein L34 [K02914]
- rpmI (MDUV_14740): large subunit ribosomal protein L35 [K02916]
- rplD (MDUV_34090): large subunit ribosomal protein L4 [K02926]
- rplE (MDUV_33950): large subunit ribosomal protein L5 [K02931]
- rplF (MDUV_33920): large subunit ribosomal protein L6 [K02933]
- rplL (MDUV_34560): large subunit ribosomal protein L7/L12 [K02935]
- rplI (MDUV_43150): large subunit ribosomal protein L9 [K02939]
- rpsA (MDUV_14960): small subunit ribosomal protein S1 [K02945]
- rpsJ (MDUV_34110): small subunit ribosomal protein S10 [K02946]
- rpsK (MDUV_33210): small subunit ribosomal protein S11 [K02948]
- rpsL (MDUV_34350): small subunit ribosomal protein S12 [K02950]
- rpsM (MDUV_33220): small subunit ribosomal protein S13 [K02952]
- rpsZ (MDUV_33940): small subunit ribosomal protein S14 [K02954]
- rpsN (MDUV_47430): small subunit ribosomal protein S14 [K02954]
- rpsO (MDUV_21980): small subunit ribosomal protein S15 [K02956]
- rpsP (MDUV_23420): small subunit ribosomal protein S16 [K02959]
- rpsQ (MDUV_34010): small subunit ribosomal protein S17 [K02961]
- rpsR2_1 (MDUV_43140): small subunit ribosomal protein S18 [K02963]
- rpsR2_2 (MDUV_47420): small subunit ribosomal protein S18 [K02963]
- rpsS (MDUV_34060): small subunit ribosomal protein S19 [K02965]
- rpsB (MDUV_22930): small subunit ribosomal protein S2 [K02967]
- rpsC (MDUV_34040): small subunit ribosomal protein S3 [K02982]
- rpsD (MDUV_33200): small subunit ribosomal protein S4 [K02986]
- rpsE (MDUV_33900): small subunit ribosomal protein S5 [K02988]
- rpsF (MDUV_43120): small subunit ribosomal protein S6 [K02990]
- rpsG (MDUV_34340): small subunit ribosomal protein S7 [K02992]
- rpsH (MDUV_33930): small subunit ribosomal protein S8 [K02994]
- rpsI (MDUV_33000): small subunit ribosomal protein S9 [K02996]

The pathway described above: Ribosome - Mycolicibacterium duvalii
KEGG pathway mdu03010
Class: Genetic Information Processing > Translation
